Capsule polysaccharide biosynthesis in Periweissella cryptocerci

Class: Capsule biogenesis. Proteins placed by automatic annotation (unreviewed entries).

Member: non-specific protein-tyrosine kinase (EC 2.7.10.2). Genes: EQG49_10400 (A0A4P6YVP7)
  L-tyrosyl-[protein] + ATP = O-phospho-L-tyrosyl-[protein] + ADP + H(+) [RHEA:10596]
